One subsystem of AGORA2 Corynebacterium provencense DSM 101074, a genome-scale metabolic model of Corynebacterium provencense DSM 101074, version 2.01: 17 reactions and 15 genes.

- ATP + 2-deoxy-D-ribose → 2-deoxy-D-ribose 5-phosphate(2-) + ADP + H+ in the cytosol. Deoxyribokinase (EC 2.7.1.15), encoded by BN3906_RS08525.
- 2-deoxy-D-ribose 5-phosphate(2-) ⇌ Acetaldehyde + Glyceraldehyde 3-phosphate in the cytosol. 2-Deoxy-D-ribose-5-phosphate acetaldehyde-lyase (EC 4.1.2.4), encoded by BN3906_RS04255.
- Glyceraldehyde 3-phosphate + Sedoheptulose 7-phosphate ⇌ D-Erythrose 4-phosphate + D-Fructose 6-phosphate in the cytosol. Transaldolase (EC 2.2.1.2), encoded by BN3906_RS09820.
- Sedoheptulose 1,7-bisphosphate ⇌ Dihydroxyacetone phosphate + D-Erythrose 4-phosphate in the cytosol. Sedoheptulose 1,7-bisphosphate D-glyceraldehyde-3-phosphate-lyase (EC 4.1.2.13), encoded by BN3906_RS07480.
- D-Erythrose 4-phosphate + D-xylulose 5-phosphate(2-) ⇌ D-Fructose 6-phosphate + Glyceraldehyde 3-phosphate in the cytosol. Transketolase (EC 2.2.1.1), encoded by BN3906_RS09815.
- alpha-D-Ribose 5-phosphate + D-xylulose 5-phosphate(2-) ⇌ Glyceraldehyde 3-phosphate + Sedoheptulose 7-phosphate in the cytosol. Transketolase (EC 2.2.1.1), encoded by BN3906_RS09815.
- ATP + Sedoheptulose 7-phosphate → ADP + H+ + Sedoheptulose 1,7-bisphosphate in the cytosol. ATPSedoheptulose 7-phosphate 1-phosphotransferase (EC 2.7.1.11), encoded by BN3906_RS01115.
- D-Glucose 6-phosphate + NADP+ ⇌ 6-phospho-D-glucono-1,5-lactone + H+ + NADPH in the cytosol. Glucose 6-Phosphate Dehydrogenase (EC 1.1.1.363, 1.1.1.49), encoded by BN3906_RS09825.
- 6-phospho-D-glucono-1,5-lactone + H2O → 6-Phospho-D-gluconate + H+ in the cytosol. 6-Phosphogluconolactonase (EC 3.1.1.31), encoded by BN3906_RS09835.
- 6-Phospho-D-gluconate + NADP+ → CO2 + NADPH + D-ribulose 5-phosphate(2-) in the cytosol. Phosphogluconate Dehydrogenase (EC 1.1.1.351, 1.1.1.44), encoded by BN3906_RS09350 or BN3906_RS09350.
- D-ribulose 5-phosphate(2-) ⇌ D-xylulose 5-phosphate(2-) in the cytosol. Ribulose 5-Phosphate 3-Epimerase (EC 5.1.3.1), encoded by BN3906_RS11950.
- alpha-D-Ribose 5-phosphate ⇌ D-ribulose 5-phosphate(2-) in the cytosol. Ribose-5-Phosphate Isomerase (EC 5.3.1.6), encoded by BN3906_RS04640.
- 6-Phospho-D-gluconate + NAD+ → CO2 + NADH + D-ribulose 5-phosphate(2-) in the cytosol. phosphogluconate dehydrogenase, NAD-dependent, encoded by BN3906_RS09350.
- ATP + D-gluconate → 6-Phospho-D-gluconate + ADP + H+ in the cytosol. gluconokinase (EC 2.7.1.12), encoded by BN3906_RS05455 or BN3906_RS05460.
- ATP + D-ribose → ADP + H+ + alpha-D-Ribose 5-phosphate in the cytosol. Ribokinase (EC 2.7.1.15), encoded by BN3906_RS08525.
- ATP + alpha-D-Ribose 5-phosphate ⇌ AMP + H+ + 5-Phospho-alpha-D-ribose 1-diphosphate in the cytosol. Phosphoribosylpyrophosphate Synthetase (EC 2.7.6.1), encoded by BN3906_RS01900.
- ATP + D-xylulose → ADP + H+ + D-xylulose 5-phosphate(2-) in the cytosol. Xylulokinase (EC 2.7.1.17), encoded by BN3906_RS00560.

Subsystem: Pentose phosphate pathway